Target: Fbxo46
Organism: Rattus norvegicus (translated from human by orthology)
Identifier: Q4KLY2
Protein name: F-box only protein 46

Regulation collected from pathway and interaction resources:
Binding partners, no direction known: A0A0G2K4X8 [HINT, HuRI, IntAct, Lit-BM-17, SPIKE; PMID 19159283, 20596027, 22632967, 33961781, 23658844, 27705803]